MapMan bin: Protein biosynthesis > ribosome biogenesis > large ribosomal subunit (LSU) > LSU processome > pre-60S ribosomal subunit nuclear export > export factor (MRT4)
Species: Tarenaya hassleriana
Database: MapMan bin assignment (PLAZA 5.0)
Identifier: 17.1.2.2.2.6
Parent bin: Protein biosynthesis > ribosome biogenesis > large ribosomal subunit (LSU) > LSU processome > pre-60S ribosomal subunit nuclear export

Genes assigned to this bin (1):
- THA.LOC104807949
